Organism: Mus musculus (translated from human by orthology)
Evidence: text mining, prediction, high-throughput screens or automatic expansion of pathway diagrams; not curated as such by hand

Text-mined or predicted regulation:
1. Transcription factors without a cited paper, each regulates transcription of [this gene product]: Cebpa, Ctcf, E2f4, Egr1, Ets1, Fos, Mitf [PAZAR, DoRothEA confidence D]; Jund [ENCODE-proximal]; Rfx5 [ENCODE-proximal, HOCOMOCO, ReMap, DoRothEA confidence C]

Target: Haus5
Identifier: Q9D786
Protein name: HAUS augmin-like complex subunit 5